# C1q Deficiency 2

Organism: Mus musculus
Source: Rat Genome Database disease ontology annotations
Evidence codes: ISO sequence orthology

A C1q deficiency caused by homozygous mutation in the C1QB gene on chromosome 1p36.

Genes annotated directly (1):
- C1qb (complement component 1, q subcomponent, beta polypeptide): ISO from OMIM; ISO from ClinVar PMID:21930969

Identifier: DOID:9006341
Synonyms: C1QB-RELATED CONDITION; C1QD2
Parent terms: is a C1q Deficiency
